# Protein biosynthesis > translation initiation > Pre-Initiation Complex (PIC) module > eIF2 Met-tRNA binding factor activity > activating factor (eIF5)  of eIF2-GTP hydrolysis

Organism: Zea mays
Source: MapMan bin assignment (MapMan store resource 537)

Genes assigned to this bin (2):
- LOC100382117 (uncharacterized LOC100382117)
- LOC542450 (Eukaryotic initiation factor-5)

Identifier: 17.3.1.2.2
Parent bin: Protein biosynthesis > translation initiation > Pre-Initiation Complex (PIC) module > eIF2 Met-tRNA binding factor activity
